Organism: Lacunisphaera limnophila IG16b, genome GCF_001746835.1 (Verrucomicrobiota); 1 of 1 orthologous groups of one pathway present.

- Eda, 2-keto-3-deoxy-6-phosphogluconate aldolase (COG0800; EC 4.1.2.14): Verru16B_RS07625 (WP_069961722.1, 212 aa)
  2-dehydro-3-deoxy-6-phospho-D-gluconate = D-glyceraldehyde 3-phosphate + pyruvate

Pathway or system: Entner-Doudoroff pathway.
